A KEGG organism pathway
Organism: Aquimarina sp. BL5 (Prokaryotes > Bacteria > Bacteroidota > Aquimarina)
Derived from the reference map by orthology, which does not show that the pathway is active here.

Reactions:
  Benzoyl phosphate => Benzoate. Benzoyl phosphate + H2O <=> Benzoate + Orthophosphate (R01421, EC 3.6.1.7). Catalysed by acylphosphatase: D1818_09575.
  Benzonitrile => Benzoate. Benzonitrile + 2 H2O <=> Benzoate + Ammonia (R05591, EC 3.5.5.1). Catalysed by nitrilase: D1818_16920.
  Benzamide => Benzoate. Benzamide + H2O <=> Benzoate + Ammonia (R05590, EC 3.5.1.4). Catalysed by amidase: D1818_21830.

The pathway described above: Aminobenzoate degradation - Aquimarina sp. BL5
KEGG pathway aqb00627
Class: Metabolism > Xenobiotics biodegradation and metabolism
